Minicystis-rosea (paromita98/RECONSTRUCTION-OF-GENOME-SCALE-METABOLIC-MODEL): pyruvate fermentation to hexanol (engineered)
Organism: Minicystis rosea
37 reactions and 12 genes.

1. (S)-3-Hydroxybutanoyl-CoA:NAD+ oxidoreductase, EC 1.1.1.35
   NAD + (S)-3-Hydroxybutyryl-CoA ⇌ H+ + NADH + Acetoacetyl-CoA  (cytosol)
   Genes: NZ_CP016211_1_11580693_11578555 or NZ_CP016211_1_3588381_3586222

2. Acetyl-CoA:acetyl-CoA C-acetyltransferase, EC 2.3.1.16, 2.3.1.9
   2 Acetyl-CoA ⇌ CoA + Acetoacetyl-CoA  (cytosol)
   Genes: NZ_CP016211_1_11582027_11580825 or NZ_CP016211_1_11746248_11747453 or NZ_CP016211_1_11976313_11975165 or NZ_CP016211_1_12117659_12118888 or NZ_CP016211_1_13986125_13987357 or NZ_CP016211_1_3589610_3588408 or NZ_CP016211_1_3790429_3789248

3. (S)-3-Hydroxybutanoyl-CoA hydro-lyase, EC 4.2.1.55
   (S)-3-Hydroxybutyryl-CoA ⇌ H2O + Crotonyl-CoA  (cytosol)

4. (3R)-3-Hydroxybutanoyl-CoA hydro-lyase, EC 4.2.1.55
   (R)-3-Hydroxybutanoyl-CoA ⇌ H2O + Crotonyl-CoA  (cytosol)

5. rxn03874, EC 4.2.1.55
   H+ + H2O + Crotonyl-CoA ⇌ 3-Hydroxybutanoyl-CoA  (cytosol)

6. (S)-3-Hydroxydodecanoyl-CoA hydro-lyase, EC 4.2.1.74
   (S)-3-Hydroxydodecanoyl-CoA ⇌ H2O + (2E)-Dodecenoyl-CoA  (cytosol)
   Genes: NZ_CP016211_1_11580693_11578555 or NZ_CP016211_1_3588339_3586228

7. (S)-3-Hydroxyhexadecanoyl-CoA:NAD+ oxidoreductase, EC 1.1.1.35
   NAD + (S)-3-Hydroxyhexadecanoyl-CoA ⇌ H+ + NADH + 3-Oxopalmitoyl-CoA  (cytosol)
   Genes: NZ_CP016211_1_11580693_11578555 or NZ_CP016211_1_3588381_3586222

8. (S)-3-Hydroxyhexadecanoyl-CoA hydro-lyase, EC 4.2.1.74
   (S)-3-Hydroxyhexadecanoyl-CoA ⇌ H2O + (2E)-Hexadecenoyl-CoA  (cytosol)
   Genes: NZ_CP016211_1_11580693_11578555 or NZ_CP016211_1_3588339_3586228

9. (S)-3-Hydroxydodecanoyl-CoA:NAD+ oxidoreductase, EC 1.1.1.35
   NAD + (S)-3-Hydroxydodecanoyl-CoA ⇌ H+ + NADH + 3-Oxododecanoyl-CoA  (cytosol)
   Genes: NZ_CP016211_1_11580693_11578555 or NZ_CP016211_1_3588381_3586222

10. (S)-Hydroxydecanoyl-CoA:NAD+ oxidoreductase, EC 1.1.1.35
   NAD + (S)-Hydroxydecanoyl-CoA ⇌ H+ + NADH + 3-Oxodecanoyl-CoA  (cytosol)
   Genes: NZ_CP016211_1_11580693_11578555 or NZ_CP016211_1_3588381_3586222

11. (S)-Hydroxydecanoyl-CoA hydro-lyase, EC 4.2.1.74
   (S)-Hydroxydecanoyl-CoA ⇌ H2O + (2E)-Decenoyl-CoA  (cytosol)
   Genes: NZ_CP016211_1_11580693_11578555 or NZ_CP016211_1_3588339_3586228

12. (S)-Hydroxyoctanoyl-CoA:NAD+ oxidoreductase, EC 1.1.1.35
   NAD + (S)-Hydroxyoctanoyl-CoA ⇌ H+ + NADH + 3-Oxooctanoyl-CoA  (cytosol)
   Genes: NZ_CP016211_1_11580693_11578555 or NZ_CP016211_1_3588381_3586222

13. (S)-Hydroxyoctanoyl-CoA hydro-lyase, EC 4.2.1.74
   (S)-Hydroxyoctanoyl-CoA ⇌ H2O + (2E)-Octenoyl-CoA  (cytosol)
   Genes: NZ_CP016211_1_11580693_11578555 or NZ_CP016211_1_3588339_3586228

14. (S)-Hydroxyhexanoyl-CoA:NAD+ oxidoreductase, EC 1.1.1.35
   NAD + (S)-Hydroxyhexanoyl-CoA ⇌ H+ + NADH + 3-Oxohexanoyl-CoA  (cytosol)
   Genes: NZ_CP016211_1_11580693_11578555 or NZ_CP016211_1_3588381_3586222

15. butanoyl-CoA:acetyl-CoA C-butanoyltransferase, EC 2.3.1.16, 2.3.1.9
   Acetyl-CoA + Butyryl-CoA ⇌ CoA + 3-Oxohexanoyl-CoA  (cytosol)
   Genes: NZ_CP016211_1_11582027_11580759 or NZ_CP016211_1_11746263_11747450

16. (S)-Hydroxyhexanoyl-CoA hydro-lyase, EC 4.2.1.74
   (S)-Hydroxyhexanoyl-CoA ⇌ H2O + (2E)-Hexenoyl-CoA  (cytosol)
   Genes: NZ_CP016211_1_11580693_11578555 or NZ_CP016211_1_3588339_3586228

17. 3alpha,7alpha,24-trihydroxy-5beta-cholestanoyl-CoA:NAD+ oxidoreductase, EC 1.1.1.35
   NAD + 3alpha,7alpha,24-Trihydroxy-5beta-cholestanoyl-CoA ⇌ H+ + NADH + 3alpha,7alpha-Dihydroxy-5beta-24-oxocholestanoyl-CoA  (cytosol)
   Genes: NZ_CP016211_1_11580693_11578555 or NZ_CP016211_1_3588381_3586222

18. 3alpha,7alpha,12alpha,24-tetrahydroxy-5beta-cholestanoyl-CoA:NAD+ oxidoreductase, EC 1.1.1.35
   NAD + 3alpha,7alpha,12alpha,24-Tetrahydroxy-5beta-cholestanoyl-CoA ⇌ H+ + NADH + 3alpha,7alpha,12alpha-Trihydroxy-5beta-24-oxocholestanoyl-CoA  (cytosol)
   Genes: NZ_CP016211_1_11580693_11578555 or NZ_CP016211_1_3588381_3586222

19. 3alpha,7alpha,12alpha,24-tetrahydroxy-5beta-cholestanoyl-CoA:NAD+ oxidoreductase, EC 1.1.1.35
   NAD + (24R,25R)-3alpha,7alpha,12alpha,24-Tetrahydroxy-5beta-cholestan-26- oyl-CoA ⇌ H+ + NADH + 3alpha,7alpha,12alpha-Trihydroxy-5beta-24-oxocholestanoyl-CoA  (cytosol)
   Genes: NZ_CP016211_1_11580693_11578555 or NZ_CP016211_1_3588381_3586222

20. (3S)-3-Hydroxyacyl-CoA:NAD+ oxidoreductase, EC 1.1.1.35
   NAD + (Hydroxymethylphenyl)succinyl-CoA ⇌ H+ + NADH + Benzoylsuccinyl-CoA  (cytosol)
   Genes: NZ_CP016211_1_11580693_11578555 or NZ_CP016211_1_3588381_3586222

21. (S)-3-hydroxyacyl-CoA:NAD+ oxidoreductase, EC 1.1.1.35
   H+ + NADH + 3-Oxoadipyl-CoA → NAD + (3S)-3-Hydroxyadipyl-CoA  (cytosol)
   Genes: NZ_CP016211_1_11580693_11578555 or NZ_CP016211_1_3588381_3586222

22. (3S)-3-Hydroxyacyl-CoA:NAD+ oxidoreductase, EC 1.1.1.35
   NAD + (S)-3-Hydroxyacyl-CoA ⇌ H+ + NADH + 3-Oxoacyl-CoA  (cytosol)
   Genes: NZ_CP016211_1_11580693_11578555 or NZ_CP016211_1_3588381_3586222

23. (3S)-3-Hydroxyacyl-CoA hydro-lyase, EC 4.2.1.74
   (S)-3-Hydroxyacyl-CoA ⇌ H2O + trans-2-Enoyl-CoA  (cytosol)
   Genes: NZ_CP016211_1_11580693_11578555 or NZ_CP016211_1_3588339_3586228

24. (S)-3-Hydroxytetradecanoyl-CoA:NAD+ oxidoreductase, EC 1.1.1.35
   H+ + NADH + 3-Oxotetradecanoyl-CoA → NAD + (S)-3-Hydroxytetradecanoyl-CoA  (cytosol)
   Genes: NZ_CP016211_1_11580693_11578555 or NZ_CP016211_1_3588381_3586222

25. (S)-3-Hydroxytetradecanoyl-CoA hydro-lyase, EC 4.2.1.74
   (S)-3-Hydroxytetradecanoyl-CoA ⇌ H2O + (2E)-Tetradecenoyl-CoA  (cytosol)
   Genes: NZ_CP016211_1_11580693_11578555 or NZ_CP016211_1_3588339_3586228

26. rxn07679, EC 4.2.1.74
   3-Hydroxy-OPC8-CoA ⇌ H2O + trans-2-Enoyl-OPC8-CoA  (cytosol)
   Genes: NZ_CP016211_1_11580693_11578555 or NZ_CP016211_1_3588339_3586228

27. rxn07680, EC 1.1.1.35
   NAD + 3-Hydroxy-OPC8-CoA ⇌ H+ + NADH + 3-Oxo-OPC8-CoA  (cytosol)
   Genes: NZ_CP016211_1_11580693_11578555 or NZ_CP016211_1_3588381_3586222

28. rxn07683, EC 4.2.1.74
   3-Hydroxy-OPC6-CoA ⇌ H2O + trans-2-Enoyl-OPC6-CoA  (cytosol)
   Genes: NZ_CP016211_1_11580693_11578555 or NZ_CP016211_1_3588339_3586228

29. rxn07684, EC 1.1.1.35
   NAD + 3-Hydroxy-OPC6-CoA ⇌ H+ + NADH + 3-Oxo-OPC6-CoA  (cytosol)
   Genes: NZ_CP016211_1_11580693_11578555 or NZ_CP016211_1_3588381_3586222

30. rxn07687, EC 4.2.1.74
   3-Hydroxy-OPC4-CoA ⇌ H2O + trans-2-Enoyl-OPC4-CoA  (cytosol)
   Genes: NZ_CP016211_1_11580693_11578555 or NZ_CP016211_1_3588339_3586228

31. rxn07688, EC 1.1.1.35
   NAD + 3-Hydroxy-OPC4-CoA ⇌ H+ + NADH + 3-Oxo-OPC4-CoA  (cytosol)
   Genes: NZ_CP016211_1_11580693_11578555 or NZ_CP016211_1_3588381_3586222

32. 3-hydroxy-5-methylhex-4-enoyl-CoA:NAD+ oxidoreductase, EC 1.1.1.35
   NAD + 3-Hydroxy-5-methylhex-4-enoyl-CoA ⇌ H+ + NADH + 5-Methyl-3-oxo-4-hexenoyl-CoA  (cytosol)
   Genes: NZ_CP016211_1_11580693_11578555 or NZ_CP016211_1_3588381_3586222

33. 3-hydroxyacyl-CoA dehydrogenase (3-oxooctadecanoyl-CoA), EC 1.1.1.35
   NAD + (S)-3-Hydroxyoctadecanoyl-CoA → H+ + NADH + 3-Oxostearoyl-CoA  (cytosol)
   Genes: NZ_CP016211_1_11580693_11578555 or NZ_CP016211_1_3588381_3586222

34. 3-Hydroxy-2-methylpropanoate:NAD+ oxidoreductase, EC 1.1.1.35
   NAD + (2R)-3-hydroxy-2-methylpropanoate ⇌ H+ + NADH + (2S)-2-methyl-3-oxopropanoate  (cytosol)
   Genes: NZ_CP016211_1_11580693_11578555 or NZ_CP016211_1_3588381_3586222

35. pyruvate ferredoxin oxidoreductase, EC 1.2.7.1, 1.2.7.2
   CO2 + H+ + Acetyl-CoA + 2 Reducedferredoxin ⇌ Pyruvate + CoA + 2 Oxidizedferredoxin  (cytosol)

36. PDH2, EC 1.2.7.1, 1.2.7.2
   Pyruvate + 2 H+ + CoA + FMN → CO2 + Acetyl-CoA + FMNH2  (cytosol)

37. 2-oxobutanoate:ferredoxin 2-oxidoreductase (CoA-propionylating), EC 1.2.7.1, 1.2.7.2
   CoA + 2-Oxobutyrate + 2 Oxidizedferredoxin → CO2 + H+ + Propionyl-CoA + 2 Reducedferredoxin  (cytosol)